Organism: Amborella trichopoda
Source: MapMan bin assignment (PLAZA 5.0)

Genes assigned to this bin (1):
- ATR0681G113

MapMan bin: Carbohydrate metabolism > starch metabolism > degradation > dephosphorylation > phosphoglucan phosphatase (LSF2)
Identifier: 3.2.3.2.2
Parent bin: Carbohydrate metabolism > starch metabolism > degradation > dephosphorylation
